Nutrient uptake > nitrogen assimilation > ammonium assimilation > glutamate synthase activities > Fd-dependent glutamate synthase (Fd-GOGAT)
Chenopodium quinoa, MapMan bin assignment (MapMan store resource 546)

Identifier: 25.1.4.2.1
Parent bin: Nutrient uptake > nitrogen assimilation > ammonium assimilation > glutamate synthase activities

Genes assigned to this bin (1):
- aur62030325-ra
